Organism: Carica papaya
Source: MapMan bin assignment (PLAZA 5.0)

Component ND3/NQO7 (1):
Cpa.g.sc87.115

Component ND5/NQO12 (1):
Cpa.g.sc900.3

MapMan bin: Cellular respiration > oxidative phosphorylation > NADH dehydrogenase complex > module P (proton translocation)
Identifier: 2.4.1.3
Parent bin: Cellular respiration > oxidative phosphorylation > NADH dehydrogenase complex
Child terms with annotated genes: Cellular respiration > oxidative phosphorylation > NADH dehydrogenase complex > module P (proton translocation) > component ND3/NQO7 (1); Cellular respiration > oxidative phosphorylation > NADH dehydrogenase complex > module P (proton translocation) > component ND5/NQO12 (1)
